A KEGG organism pathway
Organism: Mycolicibacterium smegmatis MC2 155 (Prokaryotes > Bacteria > Actinomycetota > Mycolicibacterium)
Derived from the reference map by orthology, which does not show that the pathway is active here.

Reaction sequence 1:
(1) L-Valine <=> 3-Methyl-2-oxobutanoic acid. L-Valine + 2-Oxoglutarate <=> 3-Methyl-2-oxobutanoic acid + L-Glutamate (R01214, EC 2.6.1.42). Catalysed by branched-chain amino acid aminotransferase: ilvE (MSMEI_4176).
(2) 3-Methyl-2-oxobutanoic acid => 2-Dehydropantoate. 5,10-Methylenetetrahydrofolate + 3-Methyl-2-oxobutanoic acid + H2O <=> Tetrahydrofolate + 2-Dehydropantoate (R01226, EC 2.1.2.11). Catalysed by 3-methyl-2-oxobutanoate hydroxymethyltransferase: panB (MSMEI_4197).
(3) 2-Dehydropantoate <=> (R)-Pantoate. (R)-Pantoate + NADP+ <=> 2-Dehydropantoate + NADPH + H+ (R02472, EC 1.1.1.169). Catalysed by 2-dehydropantoate 2-reductase: MSMEI_0150, MSMEI_2846, MSMEI_6206.
(4) New starting compound: L-Aspartate => beta-Alanine. L-Aspartate <=> beta-Alanine + CO2 (R00489, EC 4.1.1.11). Catalysed by aspartate 1-decarboxylase: panD (MSMEI_0023).
(5) (R)-Pantoate + beta-Alanine => Pantothenate. ATP + (R)-Pantoate + beta-Alanine <=> AMP + Diphosphate + Pantothenate (R02473, EC 6.3.2.1). Catalysed by pantoate--beta-alanine ligase: panC (MSMEI_5938).

Reaction sequence 2:
(1) Pantothenate => D-4'-Phosphopantothenate. ATP + Pantothenate <=> ADP + D-4'-Phosphopantothenate (R03018, EC 2.7.1.33). Catalysed by type I pantothenate kinase: coaA (MSMEI_5113); type III pantothenate kinase: coaX (MSMEI_5937).
(2) D-4'-Phosphopantothenate => (R)-4'-Phosphopantothenoyl-L-cysteine. CTP + D-4'-Phosphopantothenate + L-Cysteine <=> CMP + Diphosphate + (R)-4'-Phosphopantothenoyl-L-cysteine (R04231, EC 6.3.2.5). Catalysed by phosphopantothenoylcysteine decarboxylase / phosphopantothenate---cysteine ligase: coaBC (MSMEI_2978).
(3) (R)-4'-Phosphopantothenoyl-L-cysteine => Pantetheine 4'-phosphate. (R)-4'-Phosphopantothenoyl-L-cysteine <=> Pantetheine 4'-phosphate + CO2 (R03269, EC 4.1.1.36). Catalysed by phosphopantothenoylcysteine decarboxylase / phosphopantothenate---cysteine ligase: coaBC.
(4) Pantetheine 4'-phosphate <=> Dephospho-CoA. ATP + Pantetheine 4'-phosphate <=> Diphosphate + Dephospho-CoA (R03035, EC 2.7.7.3). Catalysed by pantetheine-phosphate adenylyltransferase: coaD (MSMEI_2353).
(5) Dephospho-CoA => CoA. ATP + Dephospho-CoA <=> ADP + CoA (R00130, EC 2.7.1.24). Catalysed by dephospho-CoA kinase: coaE (MSMEI_3742).

Further reactions:
3-Aminopropanal => beta-Alanine. 3-Aminopropanal + NAD+ + H2O <=> beta-Alanine + NADH + H+ (R00904, EC 1.2.1.3). Catalysed by aldehyde dehydrogenase (NAD+): MSMEI_0302, MSMEI_0320, MSMEI_0442, aldA (MSMEI_2184), aldA (MSMEI_2492), MSMEI_2807, aldA (MSMEI_3307), MSMEI_4675, aldA (MSMEI_5700).
Pantetheine 4'-phosphate <=> Dephospho-CoA. Dephospho-CoA + H2O <=> Pantetheine 4'-phosphate + AMP (R03036, EC 3.6.1.9). Catalysed by nucleoside triphosphate diphosphatase: MSMEI_5273.
CoA + Apo-[acyl-carrier protein] => Acyl-carrier protein + Adenosine 3',5'-bisphosphate. CoA + Apo-[acyl-carrier protein] <=> Adenosine 3',5'-bisphosphate + Acyl-carrier protein (R01625, EC 2.7.8.7). Catalysed by holo-[acyl-carrier protein] synthase: MSMEI_4636; enterobactin synthetase component D / holo-[acyl-carrier protein] synthase: MSMEI_2585.
Acyl-carrier protein => Pantetheine 4'-phosphate + Apo-[acyl-carrier protein]. Acyl-carrier protein + H2O <=> Pantetheine 4'-phosphate + Apo-[acyl-carrier protein] (R01623, EC 3.1.4.14). Catalysed by [acyl-carrier-protein] phosphodiesterase: MSMEI_2584.
Pyruvate => (S)-2-Acetolactate. (S)-2-Acetolactate + CO2 <=> 2 Pyruvate (R00226, EC 2.2.1.6). Catalysed by acetolactate synthase I/II/III large subunit: MSMEI_1452, ilvB (MSMEI_2312), ilvX (MSMEI_4247), MSMEI_4350; acetolactate synthase I/III small subunit: ilvH (MSMEI_2313).
(S)-2-Acetolactate => (R)-2,3-Dihydroxy-3-methylbutanoate. (R)-2,3-Dihydroxy-3-methylbutanoate + NADP+ <=> (S)-2-Acetolactate + NADPH + H+ (R04439, EC 1.1.1.86). Catalysed by ketol-acid reductoisomerase: ilvC (MSMEI_2314).
(R)-2,3-Dihydroxy-3-methylbutanoate => 3-Methyl-2-oxobutanoic acid. (R)-2,3-Dihydroxy-3-methylbutanoate <=> 3-Methyl-2-oxobutanoic acid + H2O (R04441, EC 4.2.1.9). Catalysed by dihydroxy-acid dehydratase: ilvD (MSMEI_0222), MSMEI_0469, MSMEI_1252.
5,6-Dihydrouracil => 3-Ureidopropionate. 5,6-Dihydrouracil + H2O <=> 3-Ureidopropionate (R02269, EC 3.5.2.2). Catalysed by dihydropyrimidinase: MSMEI_3472, MSMEI_3904, MSMEI_3919.
3-Ureidopropionate => beta-Alanine. 3-Ureidopropionate + H2O <=> beta-Alanine + CO2 + Ammonia (R00905, EC 3.5.1.6). Catalysed by beta-ureidopropionase: MSMEI_3474; beta-ureidopropionase / N-carbamoyl-L-amino-acid hydrolase: MSMEI_0800, MSMEI_1149, MSMEI_3903, MSMEI_3921.
Pantetheine => Pantetheine 4'-phosphate. ATP + Pantetheine <=> ADP + Pantetheine 4'-phosphate (R02971, EC 2.7.1.33). Catalysed by type I pantothenate kinase: coaA; type III pantothenate kinase: coaX.
N-((R)-Pantothenoyl)-L-cysteine => (R)-4'-Phosphopantothenoyl-L-cysteine. ATP + N-((R)-Pantothenoyl)-L-cysteine <=> ADP + (R)-4'-Phosphopantothenoyl-L-cysteine (R04391, EC 2.7.1.33). Catalysed by type I pantothenate kinase: coaA; type III pantothenate kinase: coaX.

Name of this pathway: Pantothenate and CoA biosynthesis - Mycolicibacterium smegmatis MC2 155
KEGG pathway msg00770
Class: Metabolism > Metabolism of cofactors and vitamins

Modules complete in this genome:
Valine/isoleucine biosynthesis, pyruvate => valine / 2-oxobutanoate => isoleucine (M00019)
Pantothenate biosynthesis, valine/L-aspartate => pantothenate (M00119)
Coenzyme A biosynthesis, pantothenate => CoA (M00120)
